RNA processing > organelle machinery > ribonuclease activities > exo-/endoribonuclease (RNase J)
Durio zibethinus, MapMan bin assignment (PLAZA 5.0)

Identifier: 16.11.1.4
Parent bin: RNA processing > organelle machinery > ribonuclease activities

Genes assigned to this bin (1):
- Duzib205G1644
